Organism: Actinacidiphila alni. Proteins placed by automatic annotation (unreviewed entries).

Sub-pathway: 2,5-dioxopentanoate from D-glucarate
Step 2 of 2: 5-dehydro-4-deoxyglucarate dehydratase (EC 4.2.1.41). Genes: SAMN05216251_10991 (A0A1I2GIZ4)
  5-dehydro-4-deoxy-D-glucarate + H(+) = 2,5-dioxopentanoate + CO2 + H2O [RHEA:24608]

Pathway: D-glucarate degradation (carbohydrate acid metabolism) in Actinacidiphila alni.
